Pathway: Teichoic acid biosynthesis - Janthinobacterium sp. HH102
KEGG pathway jah00552
Organism: Janthinobacterium sp. HH102 (Prokaryotes > Bacteria > Betaproteobacteria > Janthinobacterium)
Genes are placed on KEGG's reference pathway by orthology. The organism may not use every step.
Class: Metabolism > Glycan biosynthesis and metabolism

Reactions
  di-trans,poly-cis-Undecaprenyl diphosphate => di-trans,poly-cis-Undecaprenyl phosphate. di-trans,poly-cis-Undecaprenyl diphosphate + H2O <=> di-trans,poly-cis-Undecaprenyl phosphate + Orthophosphate (R05627, EC 3.6.1.27). Catalysed by undecaprenyl-diphosphatase: uppP_1 (JAB4_033210), uppP_2 (JAB4_054750); undecaprenyl-diphosphatase: bcrC (JAB4_058150).
  UDP-N-acetyl-alpha-D-glucosamine => UDP-2-acetamido-4-dehydro-2,6-dideoxyglucose. UDP-N-acetyl-alpha-D-glucosamine <=> UDP-2-acetamido-4-dehydro-2,6-dideoxyglucose + H2O (R10266, EC 4.2.1.135). Catalysed by UDP-N-acetylglucosamine 4,6-dehydratase: JAB4_049970.
  UDP-D-glucose + 1,2-Diacyl-sn-glycerol => beta-Glc-DAG. UDP-D-glucose + 1,2-Diacyl-sn-glycerol <=> UDP + beta-Glc-DAG (R12898, EC 2.4.1.315). Catalysed by processive 1,2-diacylglycerol beta-glucosyltransferase: ugtP (JAB4_006100).
  UDP-D-glucose + beta-Glc-DAG => Glc2-DAG. UDP-D-glucose + beta-Glc-DAG <=> UDP + Glc2-DAG (R12899, EC 2.4.1.315). Catalysed by processive 1,2-diacylglycerol beta-glucosyltransferase: ugtP.
